Organism: Brassica rapa
Source: MapMan bin assignment (PLAZA 5.0)

Genes assigned to this bin (6):
BraA05t20717Z, BraA07t31891Z, BraA06t24450Z, BraA05t22284Z, BraA06t23326Z, BraA01t03951Z

MapMan bin: Carbohydrate metabolism > nucleotide sugar biosynthesis > nucleotide rhamnose biosynthesis > UDP-L-rhamnose synthase (RHM)
Identifier: 3.13.6.1
Parent bin: Carbohydrate metabolism > nucleotide sugar biosynthesis > nucleotide rhamnose biosynthesis
